phaeogem Undaria pinnatifida: UTP and CTP dephosphorylation II
Organism: Undaria pinnatifida
3 reactions and 6 genes.

reaction | equation | compartment | EC | gene rule | PMID
CTPSYN-RXN: UTP:ammonia ligase(ADP-forming) | UTP + L-glutamine + H2O + ATP => 2 H+ + ADP + phosphate + CTP + L-glutamate | cytosol | - | (UNPIN0122CG0210) or (UNPIN0557CG0100) or (UNPIN1390CG0020 and UNPIN2585CG0020) or (UNPIN0117CG0200) or (UNPIN1390CG0020) | -
RXN-12200: ATP diphosphohydrolase (phosphate-forming) | 2 H2O + CTP => 2 H+ + 2 phosphate + CMP | cytosol | - | UNPIN0655CG0040 | -
RXN-12199: UTP diphosphohydrolase | 2 H2O + UTP => 2 H+ + 2 phosphate + UMP | cytosol | - | UNPIN0655CG0040 | -